Teichoic acid biosynthesis - Hymenobacter nivis
KEGG pathway hnv00552
Organism: Hymenobacter nivis (Prokaryotes > Bacteria > Bacteroidota > Hymenobacter)
Derived from the reference map by orthology, which does not show that the pathway is active here.
Only part of this genome's gene assignments is listed here.
Class: Metabolism > Glycan biosynthesis and metabolism

Reactions:
  di-trans,poly-cis-Undecaprenyl diphosphate => di-trans,poly-cis-Undecaprenyl phosphate. di-trans,poly-cis-Undecaprenyl diphosphate + H2O <=> di-trans,poly-cis-Undecaprenyl phosphate + Orthophosphate (R05627, EC 3.6.1.27). Catalysed by undecaprenyl-diphosphatase: DDQ68_10460.
